MapMan bin: RNA processing > RNA homeostasis > Exosome complex > associated co-factor activities > Nuclear Exosome Targeting (NEXT) activation complex > component ZCCHC8
Species: Spirodela polyrhiza
Database: MapMan bin assignment (MapMan store resource 545)
Identifier: 16.4.2.2.3.3
Parent bin: RNA processing > RNA homeostasis > Exosome complex > associated co-factor activities > Nuclear Exosome Targeting (NEXT) activation complex

Genes assigned to this bin (1):
- spipo8g0058700
